Gut microbiome atlas model msp_1508: Terpenoid backbone biosynthesis
Organism: unclassified Ruminococcaceae (metagenomic species pangenome msp_1508)
15 reactions.
The model file names no subsystems; reactions are grouped by the subsystem or pathway that their identifiers have in BiGG, VMH, KEGG or MetaCyc, so a group may be only a fragment of its pathway.

1. (R)-Mevalonate:NAD+ oxidoreductase (CoA-acetylating) (rxn01500), EC 1.1.1.88
   2 NAD + CoA + Mevalonic acid ⇌ 2 NADH + 2 H+ + HMG-CoA  (cytosol)

2. ATP:(R)-5-phosphomevalonate phosphotransferase (rxn02322), EC 2.7.4.2
   ATP + 5-phosphomevalonate ⇌ ADP + 5-diphosphomevalonate  (cytosol)

3. ATP:(R)-5-diphosphomevalonate carboxy-lyase (dehydrating) (rxn00829), EC 4.1.1.33
   ATP + 5-diphosphomevalonate → ADP + Phosphate + CO2 + Isopentenyldiphosphate  (cytosol)

4. Isopentenyl-diphosphate delta3-delta2-isomerase (rxn00830), EC 5.3.3.2
   Isopentenyldiphosphate ⇌ DMAPP  (cytosol)

5. Dimethylallyl-diphosphate:isopentenyl-diphosphate (rxn01213), EC 2.5.1.1, 2.5.1.10, 2.5.1.29
   Isopentenyldiphosphate + DMAPP → PPi + Geranyldiphosphate  (cytosol)

6. Geranyl-diphosphate:isopentenyl-diphosphate geranyltrans-transferase (rxn01466), EC 2.5.1.1, 2.5.1.10, 2.5.1.29
   Isopentenyldiphosphate + Geranyldiphosphate → PPi + Farnesyldiphosphate  (cytosol)

7. trans,trans-Farnesyl-diphosphate:isopentenyl-diphosphate (rxn01486), EC 2.5.1.29
   Isopentenyldiphosphate + Farnesyldiphosphate → PPi + Geranylgeranyl diphosphate  (cytosol)

8. Hexaprenyl-pyrophosphate-synthase (rxn13477), EC 2.5.1.83
   3 Isopentenyldiphosphate + Farnesyldiphosphate → 3 PPi + all-trans-Hexaprenyl diphosphate  (cytosol)

9. CTP: 2-C-Methyl-D-erythritol 4-phosphate cytidylyltransferase (rxn03907), EC 2.7.7.60
   CTP + 2-C-methyl-D-erythritol4-phosphate ⇌ PPi + 4--cytidine5-diphospho-2-C-methyl-D-erythritol  (cytosol)

10. ATP: 4-(Cytidine 5'-diphospho)-2-C-methyl-D-erythritol (rxn03908), EC 2.7.1.148
   ATP + 4--cytidine5-diphospho-2-C-methyl-D-erythritol ⇌ ADP + 2-phospho-4--cytidine5-diphospho-2-C-methyl-D-erythritol  (cytosol)

11. 2-Phospho-4-(cytidine 5'-diphospho)-2-C-methyl-D-erythritol (rxn03910), EC 4.6.1.12
   CMP + 2-C-methyl-D-erythritol2-4-cyclodiphosphate → 2-phospho-4--cytidine5-diphospho-2-C-methyl-D-erythritol  (cytosol)

12. 1-Deoxy-D-xylulose-5-phosphate isomeroreductase (rxn03958), EC 1.1.1.267
   NADP + 2-C-methyl-D-erythritol4-phosphate ⇌ NADPH + H+ + 1-deoxy-D-xylulose5-phosphate  (cytosol)

13. (E)-4-hydroxy-3-methylbut-2-en-1-yl-diphosphate:oxidized ferredoxinoxidoreductase (hydrating) (rxn14070), EC 1.17.7.1
   2-C-methyl-D-erythritol2-4-cyclodiphosphate + 2 Reducedferredoxin ⇌ H2O + 1-Hydroxy-2-methyl-2-butenyl 4-diphosphate + 2 Oxidizedferredoxin  (cytosol)

14. isopentenyl-diphosphate:NAD(P)+ oxidoreductase (rxn04113), EC 1.17.1.2
   NADPH + H+ + 1-Hydroxy-2-methyl-2-butenyl 4-diphosphate → H2O + NADP + Isopentenyldiphosphate  (cytosol)

15. 1-hydroxy-2-methyl-2-(E)-butenyl 4-diphosphate reductase (dmpp) (rxn08352), EC 1.17.1.2
   NADH + H+ + 1-Hydroxy-2-methyl-2-butenyl 4-diphosphate → H2O + NAD + DMAPP  (cytosol)